Organism: Lotus japonicus. Proteins placed by automatic annotation (unreviewed entries).

Sub-pathway: sucrose from D-fructose 6-phosphate and UDP-alpha-D-glucose
Step 2 of 2: sucrose-phosphate phosphatase (EC 3.1.3.24). Genes: I3SAL2
  sucrose 6(F)-phosphate + H2O = sucrose + phosphate [RHEA:19289]

Pathway: sucrose biosynthesis (glycan biosynthesis) in Lotus japonicus.
